Oxidative phosphorylation in Ottowia oryzae

Class: Energy metabolism. Proteins placed by automatic annotation (unreviewed entries).

Member: cytochrome-c oxidase (EC 7.1.1.9). Genes: ctaD (C6570_06425, A0A2S0MDF7), ccoN (C6570_09000, A0A2S0MEN4)
  4 Fe(II)-[cytochrome c] + O2 + 8 H(+)(in) = 4 Fe(III)-[cytochrome c] + 2 H2O + 4 H(+)(out) [RHEA:11436]
Other members. Genes: ccoP (C6570_09015, A0A2S0MEM8)
